Protoheme biosynthesis in Poseidonibacter parvus

Class: Porphyrin-containing compound metabolism. Proteins placed by automatic annotation (unreviewed entries).

Sub-pathway: protoheme from protoporphyrin-IX
Step 1 of 1: protoporphyrin ferrochelatase (EC 4.98.1.1); coproporphyrin ferrochelatase (EC 4.99.1.9). Genes: hemH (LPB137_01460, A0A1P8KJ64), hemH (LPB137_03540, A0A1P8KKA0)
  heme b + 2 H(+) = protoporphyrin IX + Fe(2+) [RHEA:22584]
  Fe-coproporphyrin III + 2 H(+) = coproporphyrin III + Fe(2+) [RHEA:49572]
